A KEGG organism pathway
Organism: Litorivicinus lipolyticus (Prokaryotes > Bacteria > other Gammaproteobacteria > Litorivicinus)
Derived from the reference map by orthology, which does not show that the pathway is active here.

## Reaction sequence 1
1. Carbamoyl phosphate + L-Ornithine => L-Citrulline. Carbamoyl phosphate + L-Ornithine <=> Orthophosphate + L-Citrulline (R01398, EC 2.1.3.3). Catalysed by ornithine carbamoyltransferase: argF (GH975_07265).
2. L-Citrulline + L-Aspartate => N-(L-Arginino)succinate. ATP + L-Citrulline + L-Aspartate <=> AMP + Diphosphate + N-(L-Arginino)succinate (R01954, EC 6.3.4.5). Catalysed by argininosuccinate synthase: GH975_04120.
3. N-(L-Arginino)succinate => L-Arginine + Fumarate. N-(L-Arginino)succinate <=> Fumarate + L-Arginine (R01086, EC 4.3.2.1). Catalysed by argininosuccinate lyase: argH (GH975_00245).

## Reaction sequence 2 (genes listed for only part of it)
1. L-Glutamate => N-Acetyl-L-glutamate. Acetyl-CoA + L-Glutamate <=> CoA + N-Acetyl-L-glutamate (R00259, EC 2.3.1.1). Catalysed by glutamate N-acetyltransferase / amino-acid N-acetyltransferase: argJ (GH975_10285); amino-acid N-acetyltransferase: GH975_00430.
2. N-Acetyl-L-glutamate => N-Acetyl-L-glutamate 5-phosphate. ATP + N-Acetyl-L-glutamate <=> ADP + N-Acetyl-L-glutamate 5-phosphate (R02649, EC 2.7.2.8). Catalysed by acetylglutamate kinase: argB (GH975_00995).
3. N-Acetyl-L-glutamate 5-phosphate => N-Acetyl-L-glutamate 5-semialdehyde. N-Acetyl-L-glutamate 5-semialdehyde + Orthophosphate + NADP+ <=> N-Acetyl-L-glutamate 5-phosphate + NADPH + H+ (R03443, EC 1.2.1.38). Catalysed by N-acetyl-gamma-glutamyl-phosphate reductase: GH975_11130.
4. N-Acetyl-L-glutamate 5-semialdehyde => N-Acetylornithine. Reaction R02283. No gene is listed for this step.
5. N-Acetylornithine + Carbamoyl phosphate => N-Acetyl-L-citrulline. Reaction R07245. No gene is listed for this step.
6. N-Acetyl-L-citrulline => L-Citrulline. N-Acetyl-L-citrulline + H2O <=> Acetate + L-Citrulline (R09107, EC 3.5.1.16). Catalysed by acetylornithine deacetylase: argE (GH975_00425).
7. L-Citrulline + L-Aspartate => N-(L-Arginino)succinate. Reaction R01954 (GH975_04120), as in step 2 of reaction sequence 1.
8. N-(L-Arginino)succinate => L-Arginine + Fumarate. Reaction R01086 (argH), as in step 3 of reaction sequence 1.

## Reaction sequence 3 (genes listed for only part of it)
1. L-Glutamate => N-Acetyl-L-glutamate. Reaction R00259 (argJ, GH975_00430), as in step 1 of reaction sequence 2.
2. N-Acetyl-L-glutamate => N-Acetyl-L-glutamate 5-phosphate. Reaction R02649 (argB), as in step 2 of reaction sequence 2.
3. N-Acetyl-L-glutamate 5-phosphate => N-Acetyl-L-glutamate 5-semialdehyde. Reaction R03443 (GH975_11130), as in step 3 of reaction sequence 2.
4. N-Acetyl-L-glutamate 5-semialdehyde => N-Acetylornithine. Reaction R02283. No gene is listed for this step.
5. N-Acetylornithine => L-Ornithine. N-Acetylornithine + H2O <=> Acetate + L-Ornithine (R00669, EC 3.5.1.16). Catalysed by acetylornithine deacetylase: argE. Alternatively: N-Acetylornithine + L-Glutamate <=> L-Ornithine + N-Acetyl-L-glutamate (R02282, EC 2.3.1.35). Catalysed by glutamate N-acetyltransferase / amino-acid N-acetyltransferase: argJ.

## Reaction sequence 4 (genes listed for only part of it)
1. Ammonia => L-Glutamine. ATP + L-Glutamate + Ammonia <=> ADP + Orthophosphate + L-Glutamine (R00253, EC 6.3.1.2). Catalysed by glutamine synthetase: GH975_11835.
2. L-Glutamine => Carbamoyl phosphate. 2 ATP + L-Glutamine + HCO3- + H2O <=> 2 ADP + Orthophosphate + L-Glutamate + Carbamoyl phosphate (R00575, EC 6.3.5.5). Catalysed by carbamoyl-phosphate synthase large subunit: carB (GH975_01915); carbamoyl-phosphate synthase small subunit: carA (GH975_01910).
3. Carbamoyl phosphate => L-Citrulline. Reaction R01398 (argF), as in step 1 of reaction sequence 1.
4. L-Citrulline => N-(L-Arginino)succinate. Reaction R01954 (GH975_04120), as in step 2 of reaction sequence 1.
5. N-(L-Arginino)succinate => L-Arginine. Reaction R01086 (argH), as in step 3 of reaction sequence 1.
6. L-Arginine => CO2 + Ammonia. Reaction R13308. No gene is listed for this step.

## Further reactions
L-Glutamate <=> Ammonia. L-Glutamate + NAD+ + H2O <=> 2-Oxoglutarate + Ammonia + NADH + H+ (R00243, EC 1.4.1.2). Catalysed by glutamate dehydrogenase: GH975_06985.
L-Glutamine => Ammonia. L-Glutamine + H2O <=> L-Glutamate + Ammonia (R00256, EC 6.3.5.5). Catalysed by carbamoyl-phosphate synthase large subunit: carB; carbamoyl-phosphate synthase small subunit: carA.
Urea => Ammonia + HCO3-. Urea + 2 H2O <=> HCO3- + 2 Ammonia (R13420, EC 3.5.1.5). Catalysed by urease subunit alpha: ureC (GH975_03015); urease subunit beta: GH975_03020; urease subunit gamma: ureA (GH975_03025).
2-Oxoglutarate => L-Glutamate. L-Aspartate + 2-Oxoglutarate <=> Oxaloacetate + L-Glutamate (R00355, EC 2.6.1.1). Catalysed by aspartate aminotransferase: GH975_02230.

Name of this pathway: Arginine biosynthesis - Litorivicinus lipolyticus
KEGG pathway llp00220
Class: Metabolism > Amino acid metabolism

## Modules complete in this genome
Arginine biosynthesis, ornithine => arginine (M00844)
